# Phosphonate and phosphinate metabolism - Varroa jacobsoni
KEGG pathway vja00440
Organism: Varroa jacobsoni (Eukaryotes > Animals > other Arthropods > Chelicerates)
Genes are placed on KEGG's reference pathway by orthology. The organism may not use every step.
Class: Metabolism > Metabolism of other amino acids

[Reactions]
- 2-Aminoethylphosphonate => CMP-2-aminoethylphosphonate. CTP + 2-Aminoethylphosphonate <=> Diphosphate + CMP-2-aminoethylphosphonate (R04247, EC 2.7.7.14). Catalysed by ethanolamine-phosphate cytidylyltransferase: Pect (111261785).
- CMP-2-aminoethylphosphonate => Diacylglyceryl-2-aminoethylphosphonate. CMP-2-aminoethylphosphonate + 1,2-Diacyl-sn-glycerol <=> CMP + Diacylglyceryl-2-aminoethylphosphonate (R04920, EC 2.7.8.1). Catalysed by ethanolaminephosphotransferase: bbc (111258685), 111260236; choline/ethanolamine phosphotransferase: 111273795.
- N-Trimethyl-2-aminoethylphosphonate => CMP-N-trimethyl-2-aminoethylphosphonate. CTP + N-Trimethyl-2-aminoethylphosphonate <=> Diphosphate + CMP-N-trimethyl-2-aminoethylphosphonate (R02590, EC 2.7.7.15). Catalysed by choline-phosphate cytidylyltransferase: 111263635.
- CMP-N-trimethyl-2-aminoethylphosphonate => Diacylglyceryl-N-trimethyl-2-aminoethylphosphonate. CMP-N-trimethyl-2-aminoethylphosphonate + 1,2-Diacyl-sn-glycerol <=> CMP + Diacylglyceryl-N-trimethyl-2-aminoethylphosphonate (R04922, EC 2.7.8.2). Catalysed by choline/ethanolamine phosphotransferase: 111273795.
